Pathway: Integrated stress response (ISR) signaling pathway - Cyprinodon variegatus (sheepshead minnow)
KEGG pathway cvg04156
Organism: Cyprinodon variegatus (sheepshead minnow) (Eukaryotes > Animals > Fishes > other Teleostei)
Genes are placed on KEGG's reference pathway by orthology. The organism may not use every step.
Class: Cellular Processes > Cell growth and death

Genes
- eif2s1b (107080830): eukaryotic translation initiation factor 2 subunit 1 [K03237]
- eif2s2 (107086699): translation initiation factor 2 subunit 2 [K03238]
- eif2b1 (107086088): translation initiation factor eIF-2B subunit alpha [K03239]
- eif2b5 (107087718): translation initiation factor eIF-2B subunit epsilon [K03240]
- eif2b3 (107083755): translation initiation factor eIF-2B subunit gamma [K03241]
- eif2s3 (107081810): translation initiation factor 2 subunit 3 [K03242]
- eif2b4 (107082870): translation initiation factor eIF-2B subunit delta [K03680]
- eif2b2 (107083159): translation initiation factor eIF-2B subunit beta [K03754]
- hspa9 (107098618): stress-70 protein, mitochondrial [K04043]
- hspd1 (107095706): 60 kDa heat shock protein, mitochondrial [K04077; EC 5.6.1.7]
- hsp90ab1 (107081102): heat shock protein HSP 90-beta [K04079]
- 107100299: heat shock protein HSP 90-alpha 1 [K04079]
- hsp90aa1.2 (107100300): heat shock protein HSP 90-alpha [K04079]
- atf4b (107087200): cyclic AMP-dependent transcription factor ATF-4 [K04374]
- atf4a (107090074): cyclic AMP-dependent transcription factor ATF-4-like [K04374]
- ddit3 (107102812): DNA damage-inducible transcript 3 protein [K04452]
- 107092852: tumor necrosis factor receptor superfamily member 10B-like [K04722]
- 107094654: tumor necrosis factor receptor superfamily member 10B-like [K04722]
- 107104273: tumor necrosis factor receptor superfamily member 10B-like isoform X1 [K04722]
- 107082804: serine/threonine-protein phosphatase PP1-beta catalytic subunit [K06269; EC 3.1.3.16]
- ppp1cc (107093693): serine/threonine-protein phosphatase PP1-gamma catalytic subunit [K06269; EC 3.1.3.16]
- ppp1cab (107094299): serine/threonine-protein phosphatase alpha-2 isoform-like [K06269; EC 3.1.3.16]
- ppp1cb (107096918): serine/threonine-protein phosphatase PP1-beta catalytic subunit [K06269; EC 3.1.3.16]
- ppp1caa (107096949): serine/threonine-protein phosphatase alpha-2 isoform-like [K06269; EC 3.1.3.16]
- mtor (107086709): serine/threonine-protein kinase mTOR [K07203; EC 2.7.11.1]
- rptor (107085497): regulatory-associated protein of mTOR isoform X1 [K07204]
- chac2 (107085545): putative glutathione-specific gamma-glutamylcyclotransferase 2 [K07232; EC 4.3.2.7]
- chac1 (107088458): glutathione-specific gamma-glutamylcyclotransferase 1 [K07232; EC 4.3.2.7]
- 107097093: glutathione-specific gamma-glutamylcyclotransferase 1-like [K07232; EC 4.3.2.7]
- mlst8 (107086237): target of rapamycin complex subunit LST8 [K08266]
- 107100418: DNA-damage-inducible transcript 4 [K08270]
- ddit4 (107100894): DNA-damage-inducible transcript 4 [K08270]
- zgc:92606 (107082238): gamma-aminobutyric acid receptor-associated protein-like 1 [K08341]
- gabarapa (107087787): gamma-aminobutyric acid receptor-associated protein [K08341]
- 107094242: gamma-aminobutyric acid receptor-associated protein-like 2 [K08341]
- gabarapl2 (107099707): gamma-aminobutyric acid receptor-associated protein-like 2 isoform X1 [K08341]
- lonp1 (107094448): lon protease homolog, mitochondrial [K08675; EC 3.4.21.53]
- eif2ak3 (107102124): eukaryotic translation initiation factor 2-alpha kinase 3 [K08860; EC 2.7.11.1]
- atf3 (107103999): cyclic AMP-dependent transcription factor ATF-3 [K09032]
- 107097770: uncharacterized protein LOC107097770 isoform X1 [K09044]
- hspa5 (107095989): 78 kDa glucose-regulated protein [K09490; EC 5.6.1.10]
- telo2 (107084986): telomere length regulation protein [K11137]
- APY60_gt06 (26048374): tRNA Met [K14230]
- akt1s1 (107097127): proline-rich AKT1 substrate 1 [K16184]
- eif2ak1 (107096447): eukaryotic translation initiation factor 2-alpha kinase 1 isoform X1 [K16194; EC 2.7.11.1]
- 107096530: interferon-induced, double-stranded RNA-activated protein kinase-like isoform X1 [K16195; EC 2.7.11.1]
- 107096531: interferon-induced, double-stranded RNA-activated protein kinase-like [K16195; EC 2.7.11.1]
- eif2ak4 (107084062): eukaryotic translation initiation factor 2-alpha kinase 4 [K16196; EC 2.7.11.1]
- 107090891: uncharacterized protein LOC107090891 [K17558]
- trib3 (107093166): tribbles homolog 3 [K19518]
- 107091852: growth factor receptor-bound protein 10-like isoform X1 [K20064]
- grb10b (107094114): growth factor receptor-bound protein 10-like isoform X1 [K20064]
- deptor (107088522): DEP domain-containing mTOR-interacting protein [K20402]
- si:dkeyp-97e7.9 (107100187): DEP domain-containing mTOR-interacting protein-like isoform X1 [K20402]
- tti1 (107088329): TELO2-interacting protein 1 [K20403]
- fgf21 (107101219): fibroblast growth factor 21 [K22429]
- chchd2 (107088312): coiled-coil-helix-coiled-coil-helix domain-containing protein 2 [K22758]
- oma1 (107098201): metalloendopeptidase OMA1, mitochondrial [K23010; EC 3.4.24.-]
